# Cxcl1
Organism: Mus musculus (translated from human by orthology)
Identifier: P12850
Protein name: Growth-regulated alpha protein

Regulation collected from pathway and interaction resources:
1. Cxcr1 (C-X-C chemokine receptor type 1) inhibits Cxcl1 [CellCall, DIP, HINT, HPMR, HPRD, InnateDB, SPIKE, Wang; PMID 10216072, 8550564, 8702798, 9195914, 12549928, 12628493, 1379593, 7592830, 8662882, 8940121, 9126332, 9260277, 12964882, 16189514]
2. Cxcr2 (C-X-C chemokine receptor type 2) inhibits Cxcl1 [CellCall, DIP, HINT, HPMR, HPRD, InnateDB, SPIKE, Wang; PMID 10216072, 8550564, 8702798, 9195914, 12549928, 12628493, 1379593, 7592830, 8662882, 8940121, 9126332, 9260277, 12964882, 16189514]
3. Fzd3 (Frizzled-3) activates Cxcl1 [SIGNOR; PMID 14977528, 17251915]
4. Foxl2 (Forkhead box protein L2) activates Cxcl1 [SPIKE; PMID 17360647]
5. Smo (Protein smoothened) activates Cxcl1 [SIGNOR; PMID 16885213]
6. Signalling regulators without a cited paper, each activates Cxcl1: Edn1, Il12b, Il12rb1, Il23a, Il23r, Il4, Jak2, Mdk, Tnf, Tyk2 [Wang]; Jun, Nfkb1 [KEGG]
7. Signalling regulators without a cited paper, each inhibits Cxcl1: Tp53 [Wang]
8. Rela (Transcription factor p65) induces transcription of Cxcl1 [CytReg, ExTRI, HOCOMOCO, IntAct, JASPAR, KEGG, RegNetwork, TFactS, TRED, TRRUST, DoRothEA confidence A; PMID 10530453, 11112786, 12914794, 14597166, 15132979, 15666090, 15722553, 15958549, 16040075, 16166378, 16617094, 16799643, 16825293, 17363596, 17449583, 18362169, 21507677, 24634218, 25734337, 27076634, 27889620, 28266569, 8530498]
9. Nfkb1 (Nuclear factor NF-kappa-B p105 subunit) induces transcription of Cxcl1 [CytReg, ExTRI, KEGG, RegNetwork, TFactS, TRED, TRRD, TRRUST, DoRothEA confidence A; PMID 10530453, 11112786, 15132979, 15722553, 15958549, 16040075, 17363596, 28266569, 7479086, 8530498]
10. Jun (Transcription factor Jun) induces transcription of Cxcl1 [ARACNe-GTEx, CytReg, ExTRI, GEREDB, KEGG, NTNU.Curated, DoRothEA confidence D; PMID 11115149, 12914794, 14597166, 15666090, 19299558]
11. Sp1 induces transcription of Cxcl1 [CytReg, ExTRI, GEREDB, NTNU.Curated, RegNetwork, TRED, TRRUST, DoRothEA confidence A; PMID 11112786, 11115149, 15666090, 7479086]
12. Egr1 (Early growth response protein 1) induces transcription of Cxcl1 [ExTRI, GEREDB, NTNU.Curated; PMID 16423862, 23872552]
13. Hmga1 (High mobility group protein HMG-I/HMG-Y) induces transcription of Cxcl1 [CytReg, ExTRI, TRRUST, DoRothEA confidence D; PMID 11112786, 7479086]
14. Mta1 (Metastasis-associated protein MTA1) induces transcription of Cxcl1 [ExTRI, SIGNOR; PMID 18719363, 20702415]
15. Rel induces transcription of Cxcl1 [CytReg, JASPAR, RegNetwork, TRED, DoRothEA confidence C; PMID 15722553, 16166378]
16. Tp53 (Cellular tumor antigen p53) induces transcription of Cxcl1 [ExTRI, NTNU.Curated; PMID 15132979, 19258312]
17. Ar (Androgen receptor) regulates transcription of Cxcl1 [HTRIdb; PMID 20610535]
18. Atf3 (Cyclic AMP-dependent transcription factor ATF-3) represses transcription of Cxcl1 [ExTRI, NTNU.Curated; PMID 24470589]
19. Atf4 (Cyclic AMP-dependent transcription factor ATF-4) induces transcription of Cxcl1 [CytReg; PMID 16931790]
20. Atf7 induces transcription of Cxcl1 [CytReg; PMID 26322480]
21. Bcl6 (B-cell lymphoma 6 protein homolog) induces transcription of Cxcl1 [CytReg; PMID 21106671]
22. Brca1 (Breast cancer type 1 susceptibility protein homolog) represses transcription of Cxcl1 [TRRUST; PMID 22120723]
23. Cebpd (CCAAT/enhancer-binding protein delta) induces transcription of Cxcl1 [SIGNOR, TRRUST, DoRothEA confidence D; PMID 23028973]
24. Etv5 (ETS translocation variant 5) induces transcription of Cxcl1 [CytReg; PMID 24486067]
25. Fli1 (Friend leukemia integration 1 transcription factor) induces transcription of Cxcl1 [CytReg; PMID 27889620]
26. Fos (Protein c-Fos) induces transcription of Cxcl1 [ARACNe-GTEx, ExTRI, KEGG, DoRothEA confidence D; PMID 21507677]
27. Gata3 (Trans-acting T-cell-specific transcription factor GATA-3) inhibits (majority of sources) or activates Cxcl1 [CytReg, TRRUST, DoRothEA confidence D; PMID 22120723]
28. Gm28047 induces transcription of Cxcl1 [CytReg; PMID 26322480]
29. Hes1 (Transcription factor HES-1) represses transcription of Cxcl1 [Pavlidis2021; PMID 27322654]
30. Hsf1 (Heat shock factor protein 1) induces transcription of Cxcl1 [CytReg, ExTRI; PMID 21266308]
31. Klf6 induces transcription of Cxcl1 [CytReg, IntAct, DoRothEA confidence D; PMID 24634218]
32. Myc (Myc proto-oncogene protein) induces transcription of Cxcl1 [ARACNe-GTEx, DoRothEA-A, HTRI, HTRIdb, RegNetwork, TRED, DoRothEA confidence A; PMID 12695333]
33. Parp1 regulates transcription of Cxcl1 [TRRUST; PMID 11112786]
34. Pgr (Progesterone receptor) induces transcription of Cxcl1 [ExTRI, NTNU.Curated; PMID 23747964]
35. Smad1 (SMAD family member 1) induces transcription of Cxcl1 [CytReg, ExTRI, TRRUST, DoRothEA confidence D; PMID 17363596]
36. Smad2 (SMAD family member 2) induces transcription of Cxcl1 [CytReg; PMID 26252654]
37. Smad3 (SMAD family member 3) induces transcription of Cxcl1 [CytReg; PMID 26252654]
38. Sp3 (Transcription factor Sp3) represses transcription of Cxcl1 [CytReg, RegNetwork, TRED, DoRothEA confidence D; PMID 7479086]
39. Tfap2c (Transcription factor AP-2 gamma) induces transcription of Cxcl1 [ExTRI, NTNU.Curated; PMID 21134476]
40. Tfap2e (Transcription factor AP-2-epsilon) induces transcription of Cxcl1 [CytReg; PMID 21134476]
41. Vdr (Vitamin D3 receptor) induces transcription of Cxcl1 [CytReg; PMID 24250750]
42. Transcription factors without a cited paper, each regulates transcription of Cxcl1: Cebpb [ENCODE-proximal, KEGG]; Foxl2 [TFe, DoRothEA confidence A]
43. Transcription factors without a cited paper, each induces transcription of Cxcl1: Relb [TFactS]
44. Binding partners, no direction known: Cxcl1 [HINT, HPRD, InnateDB; PMID 10600366, 7806518, 8089846, 8397104]